# RNA biosynthesis > transcriptional regulation > transcription factor (PLATZ)

Organism: Secale cereale
Source: MapMan bin assignment (PLAZA 5.0)

Genes assigned to this bin (14):
GWHGASIY002396, GWHGASIY031500, GWHGASIY031373, GWHGASIY011043, GWHGASIY031604, GWHGASIY040371, GWHGASIY000867, GWHGASIY039165, GWHGASIY035040, GWHGASIY035042, GWHGASIY032491, GWHGASIY032523, GWHGASIY041451, GWHGASIY039381

Identifier: 15.5.41
Parent bin: RNA biosynthesis > transcriptional regulation
